Protein translocation > chloroplast > thylakoid membrane Tat translocation system > component cpTatC
Arabidopsis thaliana, MapMan bin assignment (MapMan store resource 532)

Identifier: 23.1.6.3
Parent bin: Protein translocation > chloroplast > thylakoid membrane Tat translocation system

Genes assigned to this bin (1):
- APG2 (Sec-independent periplasmic protein translocase)
